Histidine metabolism in Acinetobacter guillouiae KCTC 23200
Subsystem of AGORA2 Acinetobacter guillouiae KCTC 23200, a genome-scale metabolic model of Acinetobacter guillouiae KCTC 23200, version 2.01. It holds 16 reactions and 23 genes.

1. ATP phosphoribosyltransferase (ATPPRT), EC 2.4.2.17
   ATP + 5-Phospho-alpha-D-ribose 1-diphosphate => Diphosphate + 1-(5-Phosphoribosyl)-ATP  (cytosol)
   Genes: TR14_RS15240 or (unknown gene and TR14_RS03080)
   MetaNetX MNXR68424

2. phosphoribosyl-ATP pyrophosphatase (PRATPP), EC 3.6.1.31
   H2O + 1-(5-Phosphoribosyl)-ATP => H+ + Diphosphate + 1-(5-Phosphoribosyl)-AMP  (cytosol)
   Genes: TR14_RS09115 and TR14_RS09115
   MetaNetX MNXR4426

3. phosphoribosyl-AMP cyclohydrolase (PRAMPC), EC 3.5.4.19
   H2O + 1-(5-Phosphoribosyl)-AMP => 1-(5-Phosphoribosyl)-5-[(5-phosphoribosylamino)methylideneamino]imidazole-4-carboxamide  (cytosol)
   Genes: TR14_RS09115 and TR14_RS09115
   MetaNetX MNXR4424

4. 1-(5-phosphoribosyl)-5-[(5-phosphoribosylamino)methylideneamino)imidazole-4-carboxamide isomerase (PRMICI), EC 5.3.1.16
   1-(5-Phosphoribosyl)-5-[(5-phosphoribosylamino)methylideneamino]imidazole-4-carboxamide <=> 5-[(5-phospho-1-deoxyribulos-1-ylamino)methylideneamino]-1-(5-phosphoribosyl)imidazole-4-carboxamide  (cytosol)
   Genes: TR14_RS09460
   MetaNetX MNXR4439

5. Imidazole-glycerol-3-phosphate synthase (IG3PS), EC 2.4.2.-
   L-glutamine + 5-[(5-phospho-1-deoxyribulos-1-ylamino)methylideneamino]-1-(5-phosphoribosyl)imidazole-4-carboxamide => 5-Amino-1-(5-Phospho-D-ribosyl)imidazole-4-carboxamide + D-erythro-1-(Imidazol-4-yl)glycerol 3-phosphate + L-glutamate + H+  (cytosol)
   Genes: TR14_RS09490 and TR14_RS09440
   MetaNetX MNXR31741

6. imidazoleglycerol-phosphate dehydratase (IGPDH), EC 4.2.1.19
   D-erythro-1-(Imidazol-4-yl)glycerol 3-phosphate => H2O + 3-(Imidazol-4-yl)-2-oxopropyl phosphate  (cytosol)
   Genes: TR14_RS09435
   MetaNetX MNXR3090

7. Histidinol-phosphate aminotransferase (EC 2.6.1.9) (HSTPTr)
   2-Oxoglutarate + L-Histidinol phosphate <=> L-glutamate + 3-(Imidazol-4-yl)-2-oxopropyl phosphate  (cytosol)
   Genes: TR14_RS15225 and unknown gene
   MetaNetX MNXR31722

8. histidinol-phosphatase (HISTP), EC 3.1.3.15
   H2O + L-Histidinol phosphate => L-Histidinol + phosphate  (cytosol)
   MetaNetX MNXR2969

9. L-histidinol:NAD+ oxidoreductase (HISTDOX)
   L-Histidinol + NAD+ <=> H+ + L-Histidinal + NADH  (cytosol)
   Genes: TR14_RS15230
   MetaNetX MNXR58251

10. L-histidinal:NAD+ oxidoreductase (HISTLOX)
   H2O + L-Histidinal + NAD+ => 2 H+ + L-histidine + NADH  (cytosol)
   Genes: TR14_RS15230
   MetaNetX MNXR59227

11. Histidase (HISD), EC 4.3.1.3
   L-histidine => Ammonium + Urocanate  (cytosol)
   Genes: TR14_RS04415
   MetaNetX MNXR83116

12. Urocanase (URCN), EC 4.2.1.49
   H2O + Urocanate => 4-Imidazolone-5-propanoate  (cytosol)
   Genes: TR14_RS04420
   KEGG R02914; MetaNetX MNXR105150

13. Imidazolonepropionase (IZPN), EC 3.5.2.7
   4-Imidazolone-5-propanoate + H2O => N-Formimidoyl-L-glutamate + H+  (cytosol)
   Genes: TR14_RS04405
   Rhea 23663; KEGG R02288; MetaNetX MNXR100896

14. formimidoylglutamase (FGLU), EC 3.5.3.8
   N-Formimidoyl-L-glutamate + H2O + H+ => Formamide + L-glutamate  (cytosol)
   Genes: TR14_RS04400
   MetaNetX MNXR33152

15. Imidazole Acetaldeyde Dehydrogenase (IMACTD), EC 1.2.1.3
   H2O + imidazole-4-acetaldehyde + NAD+ => 2 H+ + imidazol-4-ylacetate + NADH  (cytosol)
   Genes: TR14_RS11725 or TR14_RS16730 or TR14_RS17525 or TR14_RS07300 or TR14_RS20720 or TR14_RS16315 or TR14_RS16735 or TR14_RS17790
   Rhea 31062; KEGG R04065; MetaNetX MNXR95745

16. iad[c] amidohydrolase (INHINDH), EC 3.5.1.4
   H2O + Indole-3-acetamide => indole-3-acetate + Ammonium  (cytosol)
   Genes: TR14_RS17900 or TR14_RS18725
   MetaNetX MNXR81679